# Ascorbate Metabolism (PW394385)

Organism: Trabulsiella guamensis ATCC 49490
Category: Metabolic
Propagated by homology from PW000793

## Reactions among these elements
1. Hydrogen peroxide + Hydrogen Ion + 2 Ascorbic acid => Dehydroascorbic acid + Ascorbic acid + 2 Water
2. Dehydroascorbic acid => 2,3-Diketo-L-gulonate + Hydrogen Ion
3. Dehydroascorbic acid + Water => dehydroascorbate (bicyclic form)
4. dehydroascorbate (bicyclic form) => Hydrogen Ion + 2,3-Diketo-L-gulonate
5.  L-ribulose 5-phosphate => Xylulose 5-phosphate; catalyst: L-ribulose-5-phosphate 4-epimerase

## Proteins
Membrane protein; autoinducer-2 kinase; Decarboxylase ; L-ribulose-5-phosphate 4-epimerase; Amidophosphoribosyltransferase; Phosphocarrier protein HPr

## Genes in the diagram
GTGU_03293, lsrK, zntA, ulaD, araD, purF, ulaF, ulaE, ptsH, ulaC, ulaB, GTGU_02205

## Compounds and other labels in the diagram
2,3-Diketo-L-gulonate; 3-Dehydro-L-gulonate; 3-keto-L-gulonate 6-phosphate; Adenosine diphosphate; Adenosine triphosphate; amidophosphoribosyltransferase; Ascorbic acid; Carbon dioxide; dehydroascorbate (bicyclic form); Dehydroascorbic acid; Hydrogen Ion; Hydrogen peroxide; L-ascorbate 6-phosphate;  L-ribulose 5-phosphate; L-xylulose -5-phosphate; NAD; NADH; Phosphate; Water; Xylulose 5-phosphate

## Description
E. coli is able to utilize L-ascorbate (vitamin C) as the sole source of carbon under anaerobic and aerobic conditions. Ascorbic acid in the cytoplasm is processed through a spontaneous reaction with a hydrogen ion and hydrogen peroxide, producing water, dehydroascorbic acid and ascorbic acid. Dehydroascorbic acid reacts with water spontaneously producing an isomer, dehydroascorbate (bicyclic form). The compound then loses a hydrogen ion resulting in a 2,3-Diketo-L-gulonate which is then reduced through a NADH dependent 2,3 diketo-L-gulonate reductase, releasing a NAD and 3-Dehydro-L-gulonate. 3-Dehydro-L-gulonate is phosphorylated through an ATP mediated L-xylulose/3-keto-L-gulonate kinase resulting in an ADP, hydrogen ion and a 3-Keto-L-gulonate 6 phosphate. L-ascorbate can also be imported and converted to L-ascorbate-6-phosphate by the L-ascorbate PTS transporter. L-ascorbate-6-phosphate reacts with a probable L-ascorbate-6-phosphate lactonase ulaG, resulting in a 3-keto-L-gulonate 6-phosphate. The compound 3-keto-L-gulonate 6-phosphate can then be processed aerobically or anaerobically. Aerobic: 3-keto-L-gulonate 6-phosphate is decarboxylated by a 3-keto-L-gulonate-6-phosphate decarboxylase ulaD, releasing carbon dioxide and L-xylulose-5-phosphate, which is then changed into an isomer by L-ribulose-5-phosphate 3-epimerase ulaE, resulting in L-ribulose 5-phosphate. The product also changes into a different isomer through a L-ribulose-5-phosphate 4-epimerase ulaF resulting in Xylulose 5-phosphate, which is finally used as part of the pentose phosphate pathway. Anaerobic: 3-keto-L-gulonate 6-phosphate is decarboxylated by 3-keto-L-gulonate 6-phosphate decarboxylase sgbH, releasing carbon dioxide and L-xylulose-5-phosphate, which is changed into an isomer by predicted L-xylulose 5-phosphate 3-epimerase, resulting in L-ribulose 5-phosphate. The product again changes into a different isomer through a L-ribulose-5-phosphate 4-epimerase resulting in Xylulose 5-phosphate. Xylulose 5-phosphate then continues as part of the pentose phosphate pathway. Expression of the ula regulon is regulated by the L-ascorbate 6-phosphate-binding repressor UlaR and by cAMP-CRP. Under aerobic conditions, metabolism of L-ascorbate is hindered by the special reactivity and toxicity of this compound in the presence of oxygen.